stearate biosynthesis III (fungi) in Chordaria linearis
Subsystem of 16bestgem Chordaria linearis, a genome-scale metabolic model of Chordaria linearis. It holds 6 reactions and 3 genes.

1. Hexadecanoyl-[acyl-carrier-protein]:malonyl-[acyl-carrier-protein]  C-acyltransferase (RXN3O-1803)
   a palmitoyl-[acp domain within a fatty acid synthase] + malonyl-CoA + H+ => a 3-oxooctadecanoyl-[acp domain within a fatty acid synthase] + CO2 + CoA  (cytosol)
   Genes: C_linearis_contig152_3454_1

2. RXN-20769
   a 3-oxooctadecanoyl-[acp domain within a fatty acid synthase] + NADPH + H+ => a (3R)-3-hydroxyoctadecanoyl-[acp domain within a fatty acid synthase] + NADP+  (cytosol)
   Genes: C_linearis_contig152_3454_1

3. RXN-20770
   a (3R)-3-hydroxyoctadecanoyl-[acp domain within a fatty acid synthase] => a (2E)-octadec-2-enoyl-[acp domain within a fatty acid synthase] + H2O  (cytosol)
   Genes: C_linearis_contig152_3454_1

4. Enoyl-[acyl-carrier-protein] reductase [NADH] (RXN3O-5293)
   a (2E)-octadec-2-enoyl-[acp domain within a fatty acid synthase] + NADPH + H+ => a stearoyl-[acp domain within a fatty acid synthase] + NADP+  (cytosol)
   Genes: C_linearis_contig152_3454_1

5. RXN3O-5304
   a stearoyl-[acp domain within a fatty acid synthase] + CoA => stearoyl-CoA + an [acyl carrier protein] domain within a fatty acid synthase  (cytosol)
   Genes: C_linearis_contig152_3454_1

6. fatty-acid-CoA thioesterase (octadecanoate) (RXN-9624)
   stearoyl-CoA + H2O => H+ + stearate + CoA  (cytosol)
   Genes: (C_linearis_contig9_16563_1) or (C_linearis_contig13_2352_1)

Genes: C_linearis_contig152_3454_1, C_linearis_contig9_16563_1, C_linearis_contig13_2352_1